Tyrosine metabolism - Baumannia cicadellinicola Hc (Homalodisca coagulata)
KEGG pathway bci00350
Organism: Baumannia cicadellinicola Hc (Homalodisca coagulata) (Prokaryotes > Bacteria > other Gammaproteobacteria > Palibaumannia)
Derived from the reference map by orthology, which does not show that the pathway is active here.
Class: Metabolism > Amino acid metabolism

[Reactions]
  L-Tyrosine <=> 3-(4-Hydroxyphenyl)pyruvate. L-Tyrosine + 2-Oxoglutarate <=> 3-(4-Hydroxyphenyl)pyruvate + L-Glutamate (R00734, EC 2.6.1.1, 2.6.1.9). Catalysed by aspartate aminotransferase: aspC (BCI_0407); histidinol-phosphate aminotransferase: hisC (BCI_0403).
